Path2Models BMID000000142190: Glucosinolate biosynthesis
Organism: Mycosphaerella graminicola (strain CBS 115943 / IPO323)
3 reactions and 3 genes.
The model assigns no subsystems; reactions are grouped by the KEGG pathway of their KEGG reaction, so a group may be only a fragment of its pathway. Arrows are two-way because the pipeline did not curate directions.

- 3-methyl-2-oxobutanoate + L-glutamate <=> L-valine zwitterion + 2-oxoglutarate in the intracellular. L-Valine:2-oxoglutarate aminotransferase (EC 2.6.1.42, 2.6.1.6), encoded by MYCGRDRAFT_50597 or MYCGRDRAFT_66888 or MYCGRDRAFT_73969.
- 2-oxoglutarate + L-isoleucine zwitterion <=> (S)-3-methyl-2-oxovalerate + L-glutamate in the intracellular. L-Isoleucine:2-oxoglutarate aminotransferase (EC 2.6.1.42, 2.6.1.67), encoded by MYCGRDRAFT_50597 or MYCGRDRAFT_66888 or MYCGRDRAFT_73969.
- 4-methyl-2-oxopentanoate + L-glutamate <=> L-leucine zwitterion + 2-oxoglutarate in the intracellular. L-Leucine:2-oxoglutarate aminotransferase (EC 2.6.1.42, 2.6.1.6, 2.6.1.67), encoded by MYCGRDRAFT_50597 or MYCGRDRAFT_66888 or MYCGRDRAFT_73969.